Oryzalexin A-F biosynthesis

Organism: Oryza meyeriana var. granulata
Source: Plant Reactome R-OGR-1119371; GO: diterpene phytoalexin biosynthetic process (GO:0051502)

Inferred computationally, by protein orthology, from the curated rice pathway; names of forms and residue numbers follow that pathway's proteins.

Part of: Secondary metabolism

Steps:

Step 1: ent-sandaracopimaradiene synthase
ent-copalyl diphosphate => ent-sandaracopimaradiene + PPi
Location: plastid stroma
Enzyme or catalyst: Homologues of ent-sandaracopimaradiene synthase (LOC_OS12G30824.1), carbon-oxygen lyase activity, acting on phosphates (EC 4.2.3)
Where:
  ent-copalyl diphosphate = 5beta,9alpha,10alpha-labda-8(20),13-dien-15-yl diphosphate
  ent-sandaracopimaradiene = ent-sandaracopimara-8(14),15-diene
  Homologues of ent-sandaracopimaradiene synthase (LOC_OS12G30824.1) = any of GrLcomp4835389_c0_seq1, GrLcomp5002254_c0_seq1, GrLcomp108421_c0_seq2, GrLcomp108421_c0_seq1

Participating genes (4): GrLcomp108421_c0_seq1, GrLcomp108421_c0_seq2, GrLcomp4835389_c0_seq1, GrLcomp5002254_c0_seq1